EMBL GEMs Crenotalea thermophila DSM 14807: Valine, leucine, and isoleucine metabolism
Organism: Crenotalea thermophila DSM 14807
17 reactions and 10 genes.
The model file names no subsystems; reactions are grouped by the subsystem or pathway that their identifiers have in BiGG, VMH, KEGG or MetaCyc, so a group may be only a fragment of its pathway.

1. 3-hydroxyisobutyryl-CoA hydrolase (3HBCOAHL), EC 3.1.2.4
   H2O + (S)-3-Hydroxyisobutyryl-CoA => CoA + H+ + 3-Hydroxy-2-methylpropanoate  (cytosol)

2. Acetolactate synthase (ACLS), EC 2.2.1.6
   H+ + 2 Pyruvate => (S)-2-Acetolactate + CO2  (cytosol)

3. Ketol-acid reductoisomerase (2,3-dihydroxy-3-methylbutanoate) (KARA1), EC 1.1.1.86
   (R)-2,3-Dihydroxy-3-methylbutanoate + NADP+ <=> (S)-2-Acetolactate + H+ + NADPH  (cytosol)

4. Acyl CoA dehydrogenase  isobutyryl CoA (ACOADH2), EC 1.3.99.2
   O2 + 2 Isobutyryl-CoA => 2 H2O + 2 2-Methylprop-2-enoyl-CoA  (cytosol)
   Genes: WP_092457534.1 or WP_092458049.1

5. Dihydroxy-acid dehydratase (2,3-dihydroxy-3-methylbutanoate) (DHAD1), EC 4.2.1.9
   (R)-2,3-Dihydroxy-3-methylbutanoate => 3-Methyl-2-oxobutanoate + H2O  (cytosol)
   Genes: WP_092460138.1

6. 2-isopropylmalate synthase (IPPS), EC 2.3.3.13
   3-Methyl-2-oxobutanoate + Acetyl-CoA + H2O => 3-Carboxy-3-hydroxy-4-methylpentanoate + CoA + H+  (cytosol)
   Genes: WP_092456325.1

7. 2-isopropylmalate hydratase (IPPMIb), EC 4.2.1.33
   2-Isopropylmaleate + H2O <=> 3-Carboxy-3-hydroxy-4-methylpentanoate  (cytosol)
   Genes: WP_092456333.1 or (WP_092456330.1 and WP_092456333.1)

8. Valine transaminase (VALTA), EC 2.6.1.6
   2-Oxoglutarate + L-Valine <=> 3-Methyl-2-oxobutanoate + L-Glutamate  (cytosol)
   Genes: WP_092457270.1

9. Isoleucine transaminase (ILETA), EC 2.6.1.42
   2-Oxoglutarate + L-Isoleucine <=> (S)-3-Methyl-2-oxopentanoate + L-Glutamate  (cytosol)
   Genes: WP_092457270.1

10. Leucine transaminase (LEUTA), EC 2.6.1.67
   2-Oxoglutarate + L-Leucine <=> 4-Methyl-2-oxopentanoate + L-Glutamate  (cytosol)
   Genes: WP_092457270.1

11. 3-isopropylmalate dehydrogenase (IPMD), EC 1.1.1.85
   3-Carboxy-2-hydroxy-4-methylpentanoate + NAD+ => 3-Carboxy-4-methyl-2-oxopentanoate + H+ + NADH  (cytosol)
   Genes: WP_092460845.1

12. 2-Oxo-4-methyl-3-carboxypentanoate decarboxylation (OMCDC), EC 1.1.1.85
   3-Carboxy-4-methyl-2-oxopentanoate + H+ => 4-Methyl-2-oxopentanoate + CO2  (cytosol)
   Genes: none (spontaneous)

13. 3-isopropylmalate dehydratase (IPPMIa), EC 4.2.1.33
   3-Carboxy-2-hydroxy-4-methylpentanoate <=> 2-Isopropylmaleate + H2O  (cytosol)
   Genes: WP_092456333.1 or (WP_092456330.1 and WP_092456333.1)

14. L-threonine deaminase (THRD_L), EC 4.3.1.19
   L-Threonine => 2-Oxobutanoate + Ammonium  (cytosol)
   Genes: WP_092460287.1 or WP_092461009.1

15. 2-aceto-2-hydroxybutanoate synthase (ACHBS), EC 2.2.1.6
   2-Oxobutanoate + H+ + Pyruvate => (S)-2-Aceto-2-hydroxybutanoate + CO2  (cytosol)

16. Ketol-acid reductoisomerase (2-Acetolactate) (KARA2), EC 1.1.1.86
   (S)-2-Aceto-2-hydroxybutanoate + H+ + NADPH <=> (R)-2,3-Dihydroxy-3-methylpentanoate + NADP+  (cytosol)

17. Dihydroxy-acid dehydratase (2,3-dihydroxy-3-methylpentanoate) (DHAD2), EC 4.2.1.9
   (R)-2,3-Dihydroxy-3-methylpentanoate => (S)-3-Methyl-2-oxopentanoate + H2O  (cytosol)
   Genes: WP_092460138.1